Organism: Granulicella sibirica. Proteins placed by automatic annotation (unreviewed entries).

Sub-pathway: isopentenyl diphosphate from 1-deoxy-D-xylulose 5-phosphate
Step 1 of 6: 1-deoxy-D-xylulose-5-phosphate reductoisomerase (EC 1.1.1.267). Genes: dxr (GRAN_4365, A0A4Q0T163)
  2-C-methyl-D-erythritol 4-phosphate + NADP(+) = 1-deoxy-D-xylulose 5-phosphate + NADPH + H(+) [RHEA:13717]
Step 2 of 6: 2-C-methyl-D-erythritol 4-phosphate cytidylyltransferase (EC 2.7.7.60). Genes: ispD (GRAN_4465, A0A4Q0T1E8)
  2-C-methyl-D-erythritol 4-phosphate + CTP + H(+) = 4-CDP-2-C-methyl-D-erythritol + diphosphate [RHEA:13429]
Step 3 of 6: 4-(cytidine 5'-diphospho)-2-C-methyl-D-erythritol kinase (EC 2.7.1.148). Genes: ispE (GRAN_1204, A0A4V1L636)
  4-CDP-2-C-methyl-D-erythritol + ATP = 4-CDP-2-C-methyl-D-erythritol 2-phosphate + ADP + H(+) [RHEA:18437]
Step 4 of 6: 2-C-methyl-D-erythritol 2,4-cyclodiphosphate synthase (EC 4.6.1.12). Genes: ispF (GRAN_4466, A0A4Q0SY94)
  4-CDP-2-C-methyl-D-erythritol 2-phosphate = 2-C-methyl-D-erythritol 2,4-cyclic diphosphate + CMP [RHEA:23864]
Step 5 of 6: (E)-4-hydroxy-3-methylbut-2-enyl-diphosphate synthase (flavodoxin) (EC 1.17.7.3). Genes: ispG (GRAN_0268, A0A4Q0T4I8)
  (2E)-4-hydroxy-3-methylbut-2-enyl diphosphate + oxidized [flavodoxin] + H2O + 2 H(+) = 2-C-methyl-D-erythritol 2,4-cyclic diphosphate + reduced [flavodoxin] [RHEA:43604]
Step 6 of 6: 4-hydroxy-3-methylbut-2-enyl diphosphate reductase (EC 1.17.7.4). Genes: ispH (GRAN_2936, A0A4Q0T2E0)
  dimethylallyl diphosphate + 2 oxidized [2Fe-2S]-[ferredoxin] + H2O = (2E)-4-hydroxy-3-methylbut-2-enyl diphosphate + 2 reduced [2Fe-2S]-[ferredoxin] + 2 H(+) [RHEA:24825]
  isopentenyl diphosphate + 2 oxidized [2Fe-2S]-[ferredoxin] + H2O = (2E)-4-hydroxy-3-methylbut-2-enyl diphosphate + 2 reduced [2Fe-2S]-[ferredoxin] + 2 H(+) [RHEA:24488]

Pathway: isopentenyl diphosphate biosynthesis via DXP pathway (isoprenoid biosynthesis) in Granulicella sibirica.
